Tetrahydrofolate interconversion in Tranquillimonas alkanivorans

Class: One-carbon metabolism. Proteins placed by automatic annotation (unreviewed entries).

Member: glycine hydroxymethyltransferase (EC 2.1.2.1); D-alanine 2-hydroxymethyltransferase (EC 2.1.2.7). Genes: glyA (SAMN04488047_11261, A0A1I5SYQ3)
  (6R)-5,10-methylene-5,6,7,8-tetrahydrofolate + glycine + H2O = (6S)-5,6,7,8-tetrahydrofolate + L-serine [RHEA:15481]
  (6R)-5,10-methylene-5,6,7,8-tetrahydrofolate + D-alanine + H2O = 2-methylserine + (6S)-5,6,7,8-tetrahydrofolate [RHEA:10064]
Member: methylenetetrahydrofolate reductase (NADH) (EC 1.5.1.54); methylenetetrahydrofolate reductase [NAD(P)H] (EC 1.5.1.20). Genes: SAMN04488047_102200 (A0A1I5MC14)
  (6S)-5-methyl-5,6,7,8-tetrahydrofolate + NAD(+) = (6R)-5,10-methylene-5,6,7,8-tetrahydrofolate + NADH + H(+) [RHEA:19821]
Member: formate--tetrahydrofolate ligase (EC 6.3.4.3). Genes: fhs (SAMN04488047_10360, A0A1I5N3F7)
  (6S)-5,6,7,8-tetrahydrofolate + formate + ATP = (6R)-10-formyltetrahydrofolate + ADP + phosphate [RHEA:20221]
Member: methylenetetrahydrofolate dehydrogenase (NADP(+)) (EC 1.5.1.5); methenyltetrahydrofolate cyclohydrolase (EC 3.5.4.9). Genes: folD (SAMN04488047_10361, A0A1I5N2S6)
  (6R)-5,10-methylene-5,6,7,8-tetrahydrofolate + NADP(+) = (6R)-5,10-methenyltetrahydrofolate + NADPH [RHEA:22812]
  (6R)-5,10-methenyltetrahydrofolate + H2O = (6R)-10-formyltetrahydrofolate + H(+) [RHEA:23700]
